A KEGG organism pathway
Organism: Selaginella moellendorffii (Eukaryotes > Plants > other Vascular plants > Ferns)
The steps and any description are KEGG's general ones. This genome's genes are matched to them by orthology.

## Reactions
  2-Aminoethylphosphonate => CMP-2-aminoethylphosphonate. CTP + 2-Aminoethylphosphonate <=> Diphosphate + CMP-2-aminoethylphosphonate (R04247, EC 2.7.7.14). Catalysed by ethanolamine-phosphate cytidylyltransferase: SELMODRAFT_131236, SELMODRAFT_162424.
  CMP-2-aminoethylphosphonate => Diacylglyceryl-2-aminoethylphosphonate. CMP-2-aminoethylphosphonate + 1,2-Diacyl-sn-glycerol <=> CMP + Diacylglyceryl-2-aminoethylphosphonate (R04920, EC 2.7.8.1). Catalysed by ethanolaminephosphotransferase: SELMODRAFT_156149, SELMODRAFT_270170.
  N-Trimethyl-2-aminoethylphosphonate => CMP-N-trimethyl-2-aminoethylphosphonate. CTP + N-Trimethyl-2-aminoethylphosphonate <=> Diphosphate + CMP-N-trimethyl-2-aminoethylphosphonate (R02590, EC 2.7.7.15). Catalysed by choline-phosphate cytidylyltransferase: SELMODRAFT_172208, SELMODRAFT_25358.

This pathway is Phosphonate and phosphinate metabolism - Selaginella moellendorffii.
KEGG pathway smo00440
Class: Metabolism > Metabolism of other amino acids
